Organism: Dokdonia donghaensis DSW-1. Proteins placed by automatic annotation (unreviewed entries).

Sub-pathway: D-glyceraldehyde 3-phosphate and beta-D-fructose 6-phosphate from D-ribose 5-phosphate and D-xylulose 5-phosphate (non-oxidative stage)
Step 2 of 3: transaldolase (EC 2.2.1.2). Genes: tal (NV36_00990, A0A0A2GTC6)
  D-sedoheptulose 7-phosphate + D-glyceraldehyde 3-phosphate = D-erythrose 4-phosphate + beta-D-fructose 6-phosphate [RHEA:17053]

Sub-pathway: D-ribulose 5-phosphate from D-glucose 6-phosphate (oxidative stage)
Step 1 of 3: glucose-6-phosphate dehydrogenase (NADP(+)) (EC 1.1.1.49); glucose-6-phosphate dehydrogenase [NAD(P)(+)] (EC 1.1.1.363). Genes: zwf (NV36_13810, A0A0A2GZ48)
  D-glucose 6-phosphate + NADP(+) = 6-phospho-D-glucono-1,5-lactone + NADPH + H(+) [RHEA:15841]
Step 2 of 3: 6-phosphogluconolactonase (EC 3.1.1.31). Genes: pgl (NV36_13815, A0A0A2GX15)
  6-phospho-D-glucono-1,5-lactone + H2O = 6-phospho-D-gluconate + H(+) [RHEA:12556]
Step 3 of 3: phosphogluconate dehydrogenase (NADP(+)-dependent, decarboxylating) (EC 1.1.1.44). Genes: NV36_13805 (A0A0A2GX41)
  6-phospho-D-gluconate + NADP(+) = D-ribulose 5-phosphate + CO2 + NADPH [RHEA:10116]

Pathway: pentose phosphate pathway (carbohydrate degradation) in Dokdonia donghaensis DSW-1.
